(S)-3-hydroxy-3-methylglutaryl-CoA degradation in Oesophagostomum dentatum

Class: Metabolic intermediate metabolism. Proteins placed by automatic annotation (unreviewed entries).

Sub-pathway: acetoacetate from (S)-3-hydroxy-3-methylglutaryl-CoA
Step 1 of 1: hydroxymethylglutaryl-CoA lyase (EC 4.1.3.4). Genes: OESDEN_00531 (A0A0B1TVL7)
  (3S)-3-hydroxy-3-methylglutaryl-CoA = acetoacetate + acetyl-CoA [RHEA:24404]
